A KEGG organism pathway
Organism: Pseudocitrobacter corydidari (Prokaryotes > Bacteria > Enterobacteria > Pseudocitrobacter)
The steps and any description are KEGG's general ones. This genome's genes are matched to them by orthology.

Genes:
* metH (G163CM_33010): Methionine synthase [K00548; EC 2.1.1.13]

The pathway described above: Cobalamin transport and metabolism - Pseudocitrobacter corydidari
KEGG pathway psgc04980
Class: Organismal Systems > Digestive system
